Organism: Actinomadura coerulea. Proteins placed by automatic annotation (unreviewed entries).

Sub-pathway: sulfite from sulfate
Step 2 of 3: adenylyl-sulfate kinase (EC 2.7.1.25). Genes: cysC (BKA00_006975, A0A7X0G855)
  adenosine 5'-phosphosulfate + ATP = 3'-phosphoadenylyl sulfate + ADP + H(+) [RHEA:24152]

Pathway: hydrogen sulfide biosynthesis (sulfur metabolism) in Actinomadura coerulea.
